One subsystem of EMBL GEMs Aureimonas frigidaquae JCM 14755, a genome-scale metabolic model of Aureimonas frigidaquae JCM 14755: 3 reactions and 2 genes.
The model file names no subsystems; reactions are grouped by the subsystem or pathway that their identifiers have in BiGG, VMH, KEGG or MetaCyc, so a group may be only a fragment of its pathway.

reaction | equation | compartment | EC | gene rule | PMID
Acetyl-CoA synthase (propionate) | ATP + Coenzyme A + Propionate (n-C3:0) → AMP + Propanoyl-CoA + Diphosphate | cytosol | 6.2.1.17 | WP_062227762.1 | -
Propionyl-CoA carboxylase | ATP + Bicarbonate + Propanoyl-CoA → ADP + H+ + (S)-Methylmalonyl-CoA + Phosphate | cytosol | 6.4.1.3 | WP_062228357.1 | -
(S)-Methylmalonate semialdehyde:NAD+ oxidoreductase (CoA-propanoylating) | Coenzyme A + Nicotinamide adenine dinucleotide + (S)-Methylmalonate semialdehyde → CO2 + Nicotinamide adenine dinucleotide - reduced + Propanoyl-CoA | cytosol | 1.2.1.27 | - | -

Genes: WP_062227762.1, WP_062228357.1

Subsystem: Propanoate metabolism